Organism: Phytoactinopolyspora alkaliphila. Proteins placed by automatic annotation (unreviewed entries).

Sub-pathway: pyridoxine 5'-phosphate from D-erythrose 4-phosphate
Step 3 of 5: phosphoserine transaminase (EC 2.6.1.52). Genes: serC (G1H11_09915, A0A6N9YLA0)
  O-phospho-L-serine + 2-oxoglutarate = 3-phosphooxypyruvate + L-glutamate [RHEA:14329]
  4-(phosphooxy)-L-threonine + 2-oxoglutarate = (R)-3-hydroxy-2-oxo-4-phosphooxybutanoate + L-glutamate [RHEA:16573]

Pathway: pyridoxine 5'-phosphate biosynthesis (cofactor biosynthesis) in Phytoactinopolyspora alkaliphila.
